Biosynthesis of unsaturated fatty acids in Dietzia massiliensis
Subsystem of 2697499.4 (emmamglass/ProbioticsAndWomensHealth), a genome-scale metabolic model of Dietzia massiliensis. It holds 5 reactions and 22 genes.
The model file names no subsystems; reactions are grouped by the subsystem or pathway that their identifiers have in BiGG, VMH, KEGG or MetaCyc, so a group may be only a fragment of its pathway.
Identifiers like jli:EXU32_12350 are KEGG genes, often of other species, which seem to stand in for this genome's matching genes.

1. rxn07573 (rxn07573_c), EC 1.1.1.-
   3-Oxostearoyl-CoA + NADPH + H+ <-> 3-Hydroxystearoyl-CoA + NADP  (cytosol)
   Genes: jli:EXU32_12350 or ndk:I601_0570 or bph:Bphy_5822 or sma:SAVERM_2370 or pko:PKOR_18575 or psub:Pelsub_P0924 or bsd:BLASA_4409 or aym:YM304_24710 or aul:DCC27_008910 or dlu:A6035_03495 or dlu:A6035_14540 or rhf:EUB48_14965 or dlu:A6035_10060 or cdq:BOQ54_03570 or dwd:DSCW_59070 or amd:AMED_4941 or rrd:RradSPS_2980 or dit:C3V38_09315 or dlu:A6035_12375 or dwd:DSCW_59060

2. rxn07725 (rxn07725_c), EC 4.2.1.-
   (6Z,9Z,12Z,15Z,18Z,21Z)-3-Hydroxytetracosahexa-6,9,12,15,18,21- enoyl-CoA <-> (2E,6Z,9Z,12Z,15Z,18Z,21Z)-Tetracosahepta-2,6,9,12,15,18,21-enoyl- CoA + H2O  (cytosol)
   Genes: dit:C3V38_09955

3. rxn07724 (rxn07724_c), EC 1.3.3.6
   (2E,6Z,9Z,12Z,15Z,18Z,21Z)-Tetracosahepta-2,6,9,12,15,18,21-enoyl- CoA + FADH2 -> (6Z,9Z,12Z,15Z,18Z,21Z)-Tetracosahexaenoyl-CoA + FAD  (cytosol)
   Genes: dit:C3V38_08515

4. rxn07741 (rxn07741_c), EC 4.2.1.-
   (6Z,9Z,12Z,15Z,18Z)-3-Hydroxytetracosapenta-6,9,12,15,18-enoyl-CoA <-> (2E,6Z,9Z,12Z,15Z,18Z)-Tetracosahexa-2,6,9,12,15,18-enoyl-CoA + H2O  (cytosol)
   Genes: dit:C3V38_09955

5. rxn07740 (rxn07740_c), EC 1.3.3.6
   (2E,6Z,9Z,12Z,15Z,18Z)-Tetracosahexa-2,6,9,12,15,18-enoyl-CoA + FADH2 -> (6Z,9Z,12Z,15Z,18Z)-Tetracosapentaenoyl-CoA + FAD  (cytosol)
   Genes: dit:C3V38_08515

Genes: jli:EXU32_12350, ndk:I601_0570, bph:Bphy_5822, sma:SAVERM_2370, pko:PKOR_18575, psub:Pelsub_P0924, bsd:BLASA_4409, aym:YM304_24710, aul:DCC27_008910, dlu:A6035_03495, dlu:A6035_14540, rhf:EUB48_14965, dlu:A6035_10060, cdq:BOQ54_03570, dwd:DSCW_59070, amd:AMED_4941, rrd:RradSPS_2980, dit:C3V38_09315, dlu:A6035_12375, dwd:DSCW_59060, dit:C3V38_09955, dit:C3V38_08515